Cholesterol metabolism in Pelusios castaneus

Class: Steroid metabolism. Proteins placed by automatic annotation (unreviewed entries).

Member: galactosylceramidase (EC 3.2.1.46); glucosylceramidase (EC 3.2.1.45). Genes: ENSPCEG00000005231.1 (A0A8C8RJ00)
  cholesteryl 3-beta-D-glucoside + H2O = cholesterol + D-glucose [RHEA:11956]
  a beta-D-galactosyl-(1<->1')-N-acylsphing-4-enine + H2O = D-galactose + an N-acylsphing-4-enine [RHEA:14297]
  a beta-D-glucosyl-(1<->1')-N-acylsphing-4-enine + cholesterol = cholesteryl 3-beta-D-glucoside + an N-acylsphing-4-enine [RHEA:58264]
  a beta-D-glucosyl-(1<->1')-N-acylsphing-4-enine + H2O = an N-acylsphing-4-enine + D-glucose [RHEA:13269]
  beta-D-glucosyl-N-(9Z-octadecenoyl)-sphing-4E-enine + cholesterol = N-(9Z-octadecenoyl)-sphing-4-enine + cholesteryl 3-beta-D-glucoside [RHEA:58324]
  a beta-D-galactosyl-(1<->1')-N-acylsphing-4-enine + cholesterol = cholesteryl 3-beta-D-galactoside + an N-acylsphing-4-enine [RHEA:70235]
  1-(beta-D-galactosyl)-N-dodecanoylsphing-4-enine + cholesterol = cholesteryl 3-beta-D-galactoside + N-dodecanoylsphing-4-enine [RHEA:70255]
  beta-D-glucosyl-N-dodecanoylsphing-4-enine + cholesterol = N-dodecanoylsphing-4-enine + cholesteryl 3-beta-D-glucoside [RHEA:70307]
  a beta-D-xylosyl-(1<->1')-N-acylsphing-4-enine + cholesterol = cholesteryl 3-beta-D-xyloside + an N-acylsphing-4-enine [RHEA:70239]
  beta-D-glucosyl-(1<->1)-N-octadecanoylsphing-4-enine + cholesterol = cholesteryl 3-beta-D-glucoside + N-octadecanoylsphing-4-enine [RHEA:70311]
  beta-D-xylosyl-(1<->1')-N-(9Z-octadecenoyl)-sphing-4-enine + cholesterol = cholesteryl 3-beta-D-xyloside + N-(9Z-octadecenoyl)-sphing-4-enine [RHEA:70251]
  beta-D-glucosyl-N-octanoylsphing-4E-enine + cholesterol = N-octanoylsphing-4-enine + cholesteryl 3-beta-D-glucoside [RHEA:70303]
  beta-D-glucosyl-(1<->1')-N-(15Z-tetracosenoyl)-sphing-4-enine + cholesterol = N-(15Z-tetracosenoyl)-sphing-4-enine + cholesteryl 3-beta-D-glucoside [RHEA:70315]
Member: adrenodoxin-NADP(+) reductase (EC 1.18.1.6). Genes: ENSPCEG00000014448.1 (A0A8C8VMA5)
  2 reduced [adrenodoxin] + NADP(+) + H(+) = 2 oxidized [adrenodoxin] + NADPH [RHEA:42312]
Member: galactosylceramidase (EC 3.2.1.46); glucosylceramidase (EC 3.2.1.45). Genes: ENSPCEG00000005291.1 (A0A8C8RJ59)
  1-(beta-D-galactosyl)-N-dodecanoylsphing-4-enine + cholesterol = cholesteryl 3-beta-D-galactoside + N-dodecanoylsphing-4-enine [RHEA:70255]
  beta-D-glucosyl-N-(9Z-octadecenoyl)-sphing-4E-enine + cholesterol = N-(9Z-octadecenoyl)-sphing-4-enine + cholesteryl 3-beta-D-glucoside [RHEA:58324]
  a beta-D-galactosyl-(1<->1')-N-acylsphing-4-enine + cholesterol = cholesteryl 3-beta-D-galactoside + an N-acylsphing-4-enine [RHEA:70235]
  a beta-D-galactosyl-(1<->1')-N-acylsphing-4-enine + H2O = D-galactose + an N-acylsphing-4-enine [RHEA:14297]
  cholesteryl 3-beta-D-glucoside + H2O = cholesterol + D-glucose [RHEA:11956]
  a beta-D-glucosyl-(1<->1')-N-acylsphing-4-enine + H2O = an N-acylsphing-4-enine + D-glucose [RHEA:13269]
  a beta-D-glucosyl-(1<->1')-N-acylsphing-4-enine + cholesterol = cholesteryl 3-beta-D-glucoside + an N-acylsphing-4-enine [RHEA:58264]
  a beta-D-xylosyl-(1<->1')-N-acylsphing-4-enine + cholesterol = cholesteryl 3-beta-D-xyloside + an N-acylsphing-4-enine [RHEA:70239]
  beta-D-glucosyl-N-octanoylsphing-4E-enine + cholesterol = N-octanoylsphing-4-enine + cholesteryl 3-beta-D-glucoside [RHEA:70303]
  beta-D-glucosyl-(1<->1')-N-(15Z-tetracosenoyl)-sphing-4-enine + cholesterol = N-(15Z-tetracosenoyl)-sphing-4-enine + cholesteryl 3-beta-D-glucoside [RHEA:70315]
  beta-D-glucosyl-(1<->1)-N-octadecanoylsphing-4-enine + cholesterol = cholesteryl 3-beta-D-glucoside + N-octadecanoylsphing-4-enine [RHEA:70311]
  beta-D-xylosyl-(1<->1')-N-(9Z-octadecenoyl)-sphing-4-enine + cholesterol = cholesteryl 3-beta-D-xyloside + N-(9Z-octadecenoyl)-sphing-4-enine [RHEA:70251]
  beta-D-glucosyl-N-dodecanoylsphing-4-enine + cholesterol = N-dodecanoylsphing-4-enine + cholesteryl 3-beta-D-glucoside [RHEA:70307]
Other members. Genes: ENSPCEG00000004219.1 (A0A8C8RG37), ENSPCEG00000013915.1 (A0A8C8SE88)
